Cell cycle organisation > cell cycle control > cyclin-dependent regulation > cyclin-dependent protein kinase complex > catalytic component CDKC
Aegilops tauschii, MapMan bin assignment (PLAZA 5.0)

Identifier: 13.1.1.2.3
Parent bin: Cell cycle organisation > cell cycle control > cyclin-dependent regulation > cyclin-dependent protein kinase complex

Genes assigned to this bin (2):
- AET1Gv20593000
- AET3Gv21160800
